Glycine and Serine Metabolism in Ilumatobacter nonamiensis YM16 303
Subsystem of EMBL GEMs Ilumatobacter nonamiensis YM16 303, a genome-scale metabolic model of Ilumatobacter nonamiensis YM16 303. It holds 11 reactions and 14 genes.
The model file names no subsystems; reactions are grouped by the subsystem or pathway that their identifiers have in BiGG, VMH, KEGG or MetaCyc, so a group may be only a fragment of its pathway.

1. D-serine dehydrogenase
   Nicotinamide adenine dinucleotide phosphate + D-Serine <=> 2-Aminomalonate semialdehyde + H+ + Nicotinamide adenine dinucleotide phosphate - reduced  (cytosol)
   Genes: WP_083915211.1

2. L-serine dehydrogenase, EC 1.1.1.276
   Nicotinamide adenine dinucleotide phosphate + L-Serine <=> 2-Aminomalonate semialdehyde + H+ + Nicotinamide adenine dinucleotide phosphate - reduced  (cytosol)
   Genes: WP_083915211.1

3. Glycerate kinase, EC 2.7.1.31
   ATP + (R)-Glycerate => D-Glycerate 2-phosphate + ADP + H+  (cytosol)
   Genes: WP_051062592.1

4. Phosphoglycerate dehydrogenase, EC 1.1.1.95
   3-Phospho-D-glycerate + Nicotinamide adenine dinucleotide => 3-Phosphohydroxypyruvate + H+ + Nicotinamide adenine dinucleotide - reduced  (cytosol)
   Genes: WP_040494109.1 or WP_051062878.1

5. Phosphoserine transaminase, EC 2.6.1.52
   3-Phosphohydroxypyruvate + L-Glutamate => 2-Oxoglutarate + O-Phospho-L-serine  (cytosol)
   Genes: WP_040494994.1

6. Phosphoserine phosphatase (L-serine), EC 3.1.3.3
   H2O + O-Phospho-L-serine => Phosphate + L-Serine  (cytosol)
   Genes: WP_051062173.1 or WP_083914563.1

7. Glycine hydroxymethyltransferase, reversible, EC 2.1.2.1
   L-Serine + 5,6,7,8-Tetrahydrofolate <=> Glycine + H2O + 5,10-Methylenetetrahydrofolate  (cytosol)
   Genes: WP_040493152.1

8. Glycine C-acetyltransferase, EC 2.3.1.37
   Acetyl-CoA + Glycine <=> L-2-Amino-3-oxobutanoate + Coenzyme A  (cytosol)
   Genes: WP_040496263.1

9. L-serine deaminase, EC 4.3.1.19
   L-Serine => Ammonium + Pyruvate  (cytosol)
   Genes: WP_040492798.1 or WP_040492909.1 or WP_040494163.1 or WP_083915064.1

10. D-serine deaminase, EC 4.3.1.18
   D-Serine => Ammonium + Pyruvate  (cytosol)
   Genes: WP_083915064.1

11. L-threonine dehydrogenase, EC 1.1.1.103
   Nicotinamide adenine dinucleotide + L-Threonine => L-2-Amino-3-oxobutanoate + H+ + Nicotinamide adenine dinucleotide - reduced  (cytosol)
   Genes: WP_040496261.1

Genes: WP_083915211.1, WP_040493152.1, WP_040496263.1, WP_051062592.1, WP_040494109.1, WP_051062878.1, WP_040494994.1, WP_051062173.1, WP_083914563.1, WP_083915064.1, WP_040492798.1, WP_040492909.1, WP_040494163.1, WP_040496261.1